# Amino sugar and nucleotide sugar metabolism - Sediminicoccus rosea
KEGG pathway srf00520
Organism: Sediminicoccus rosea (Prokaryotes > Bacteria > Alphaproteobacteria > Sediminicoccus)
Genes are placed on KEGG's reference pathway by orthology. The organism may not use every step.
Class: Metabolism > Carbohydrate metabolism

## UDP-MurNAc biosynthesis, Fru-6P => UDP-MurNAc (module M00995, complete in this genome)
1) D-Fructose 6-phosphate => D-Glucosamine 6-phosphate. L-Glutamine + D-Fructose 6-phosphate <=> L-Glutamate + D-Glucosamine 6-phosphate (R00768, EC 2.6.1.16). Catalysed by glutamine---fructose-6-phosphate transaminase (isomerizing): glmS (LHU95_03675).
2) D-Glucosamine 6-phosphate <=> alpha-D-Glucosamine 1-phosphate. alpha-D-Glucosamine 1-phosphate <=> D-Glucosamine 6-phosphate (R02060, EC 5.4.2.10). Catalysed by phosphoglucosamine mutase: glmM (LHU95_13590).
3) alpha-D-Glucosamine 1-phosphate => N-Acetyl-alpha-D-glucosamine 1-phosphate. Acetyl-CoA + alpha-D-Glucosamine 1-phosphate <=> CoA + N-Acetyl-alpha-D-glucosamine 1-phosphate (R05332, EC 2.3.1.157). Catalysed by bifunctional UDP-N-acetylglucosamine pyrophosphorylase / glucosamine-1-phosphate N-acetyltransferase: glmU (LHU95_01415).
4) N-Acetyl-alpha-D-glucosamine 1-phosphate => UDP-N-acetyl-alpha-D-glucosamine. UTP + N-Acetyl-alpha-D-glucosamine 1-phosphate <=> Diphosphate + UDP-N-acetyl-alpha-D-glucosamine (R00416, EC 2.7.7.23). Catalysed by bifunctional UDP-N-acetylglucosamine pyrophosphorylase / glucosamine-1-phosphate N-acetyltransferase: glmU.
5) UDP-N-acetyl-alpha-D-glucosamine => UDP-N-acetyl-3-(1-carboxyvinyl)-D-glucosamine. Phosphoenolpyruvate + UDP-N-acetyl-alpha-D-glucosamine <=> UDP-N-acetyl-3-(1-carboxyvinyl)-D-glucosamine + Orthophosphate (R00660, EC 2.5.1.7). Catalysed by UDP-N-acetylglucosamine 1-carboxyvinyltransferase: murA (LHU95_13165).
6) UDP-N-acetyl-3-(1-carboxyvinyl)-D-glucosamine => UDP-N-acetylmuramate. UDP-N-acetylmuramate + NAD+ <=> UDP-N-acetyl-3-(1-carboxyvinyl)-D-glucosamine + NADH + H+ (R03191, EC 1.3.1.98). Catalysed by UDP-N-acetylmuramate dehydrogenase: murB (LHU95_05685). Alternatively: UDP-N-acetylmuramate + NADP+ <=> UDP-N-acetyl-3-(1-carboxyvinyl)-D-glucosamine + NADPH + H+ (R03192, EC 1.3.1.98). Catalysed by UDP-N-acetylmuramate dehydrogenase: murB.

## GDP-Man biosynthesis, Fru-6P => GDP-Man (module M01000, complete in this genome)
1) D-Fructose 6-phosphate <=> D-Mannose 6-phosphate. D-Mannose 6-phosphate <=> D-Fructose 6-phosphate (R00772, EC 5.3.1.8). Catalysed by mannose-1-phosphate guanylyltransferase / mannose-6-phosphate isomerase: LHU95_05485.
2) D-Mannose 6-phosphate <=> D-Mannose 1-phosphate (R01818, EC 5.4.2.8). Catalysed by phosphomannomutase: LHU95_00445.
3) D-Mannose 1-phosphate <=> GDP-mannose. GTP + D-Mannose 1-phosphate <=> Diphosphate + GDP-mannose (R00885, EC 2.7.7.13). Catalysed by mannose-1-phosphate guanylyltransferase: LHU95_05655; mannose-1-phosphate guanylyltransferase / mannose-6-phosphate isomerase: LHU95_05485.

## UDP-GlcA/GalA biosynthesis, UDP-Glc => UDP-GlcA => UDP-GalA (module M00999, complete in this genome)
1) UDP-glucose => UDP-glucuronate. UDP-glucose + H2O + 2 NAD+ <=> UDP-glucuronate + 2 NADH + 2 H+ (R00286, EC 1.1.1.22). Catalysed by UDPglucose 6-dehydrogenase: LHU95_00450.
2) UDP-glucuronate <=> UDP-D-galacturonate (R01385, EC 5.1.3.6). Catalysed by UDP-glucuronate 4-epimerase: LHU95_10285.

## UDP-MurNAc biosynthesis, anhMurNAc => UDP-MurNAc (module M00996, partly present)
1) 1,6-Anhydro-N-acetyl-beta-muramate => N-Acetylmuramic acid 6-phosphate. ATP + 1,6-Anhydro-N-acetyl-beta-muramate + H2O <=> ADP + N-Acetylmuramic acid 6-phosphate (R12755, EC 2.7.1.170). Catalysed by anhydro-N-acetylmuramic acid kinase: LHU95_11375.
2) N-Acetylmuramic acid 6-phosphate => N-Acetylmuramate. Reaction R11785. No gene is listed for this step.
3) N-Acetylmuramate => N-Acetylmuramic acid alpha-1-phosphate. N-Acetylmuramate + ATP <=> N-Acetylmuramic acid alpha-1-phosphate + ADP (R11024, EC 2.7.1.221). Catalysed by N-acetylmuramate 1-kinase: LHU95_22465.
4) N-Acetylmuramic acid alpha-1-phosphate => UDP-N-acetylmuramate. N-Acetylmuramic acid alpha-1-phosphate + UTP <=> UDP-N-acetylmuramate + Diphosphate (R11025, EC 2.7.7.99). Catalysed by N-acetyl-alpha-D-muramate 1-phosphate uridylyltransferase: LHU95_22470.

## UDP-Glc biosynthesis, Glc => UDP-Glc (module M00549, partly present)
1) alpha-D-Glucose => alpha-D-Glucose 6-phosphate. ATP + alpha-D-Glucose <=> ADP + alpha-D-Glucose 6-phosphate (R01786, EC 2.7.1.2). Catalysed by glucokinase: LHU95_17530.
2) alpha-D-Glucose 6-phosphate <=> D-Glucose 1-phosphate. Reaction R00959. No gene is listed for this step.
3) D-Glucose 1-phosphate <=> UDP-glucose. UTP + D-Glucose 1-phosphate <=> Diphosphate + UDP-glucose (R00289, EC 2.7.7.9). Catalysed by UTP--glucose-1-phosphate uridylyltransferase: galU (LHU95_00455).

## Further reactions
  UDP-glucose <=> UDP-alpha-D-galactose (R00291, EC 5.1.3.2). Catalysed by UDP-glucose 4-epimerase: LHU95_04435, galE (LHU95_07335), LHU95_21495.
  UDP-N-acetyl-alpha-D-glucosamine <=> UDP-N-acetyl-D-mannosamine (R00420, EC 5.1.3.14). Catalysed by UDP-N-acetylglucosamine 2-epimerase (non-hydrolysing): wecB (LHU95_00025).
  N-Acetyl-D-glucosamine => N-Acetyl-alpha-D-glucosamine 1-phosphate. N-Acetyl-D-glucosamine + ATP <=> N-Acetyl-alpha-D-glucosamine 1-phosphate + ADP (R08968, EC 2.7.1.162, 2.7.1.-). Catalysed by N-acetylmuramate 1-kinase: LHU95_22465.
  Chitobiose => N-Acetyl-D-glucosamine. Chitobiose + H2O <=> 2 N-Acetyl-D-glucosamine (R00022, EC 3.2.1.52). Catalysed by beta-N-acetylhexosaminidase: nagZ (LHU95_16155).
  alpha-D-Glucose 6-phosphate <=> beta-D-Fructose 6-phosphate (R02740, EC 5.3.1.9). Catalysed by glucose-6-phosphate isomerase: pgi (LHU95_12080).
  alpha-D-Glucose 6-phosphate <=> D-Fructose 6-phosphate (R13199, EC 5.3.1.9). Catalysed by glucose-6-phosphate isomerase: pgi.
  D-Glucose 1-phosphate <=> ADP-glucose. ATP + D-Glucose 1-phosphate <=> Diphosphate + ADP-glucose (R00948, EC 2.7.7.27). Catalysed by glucose-1-phosphate adenylyltransferase: glgC (LHU95_14240).
  D-Glucose 1-phosphate <=> CDP-glucose. CTP + D-Glucose 1-phosphate <=> Diphosphate + CDP-glucose (R00956, EC 2.7.7.33). Catalysed by glucose-1-phosphate cytidylyltransferase: rfbF (LHU95_01720), rfbF (LHU95_05585).
  D-Glucose 1-phosphate => dTDP-glucose. dTTP + D-Glucose 1-phosphate <=> Diphosphate + dTDP-glucose (R02328, EC 2.7.7.24). Catalysed by glucose-1-phosphate thymidylyltransferase: rfbA (LHU95_06195).
  D-Mannose => D-Mannose 6-phosphate. Protein N(pi)-phospho-L-histidine + D-Mannose <=> Protein histidine + D-Mannose 6-phosphate (R02630, EC 2.7.1.191). Catalysed by mannose PTS system EIIA component: LHU95_04770.
  D-Fructose => D-Fructose 6-phosphate. ATP + D-Fructose <=> ADP + D-Fructose 6-phosphate (R00760, EC 2.7.1.4). Catalysed by fructokinase: LHU95_10610.

## Compounds on the reference map, across all species
UDP-glucose; D-Glucose; UDP-N-acetyl-alpha-D-glucosamine; UDP-alpha-D-galactose; D-Fructose 6-phosphate; D-Fructose; GDP-mannose; D-Glucose 1-phosphate; CMP-N-acetylneuraminate; N-Acetyl-D-glucosamine; D-Mannose; UDP-glucuronate; D-Xylose; UDP-D-xylose; D-Glucuronate; UDP-N-acetyl-D-galactosamine; D-Arabinose; L-Arabinose; alpha-D-Glucose; N-Acetylneuraminate; D-Mannose 6-phosphate; GDP-L-fucose; D-Glucosamine; D-Galacturonate; D-Glucosamine 6-phosphate; N-Acetyl-D-glucosamine 6-phosphate; GDP-glucose; alpha-D-Galactose 1-phosphate; Chitin; ADP-glucose; CDP-glucose; UDP-D-galacturonate; D-Mannose 1-phosphate; N-Acetyl-D-mannosamine; alpha-D-Glucose 6-phosphate; Pectin; Chitosan; UDP-L-arabinose; GDP-D-mannuronate; alpha-D-Galactose; Ferricytochrome b5; Ferrocytochrome b5; L-Fucose; UDP-N-acetylmuramate; N-Acetyl-D-galactosamine; UDP-N-acetyl-D-mannosamine; CDP-4-dehydro-6-deoxy-D-glucose; GDP-4-dehydro-6-deoxy-D-mannose; UDP-apiose; Chitobiose; CDP-abequose; UDP-L-rhamnose; GDP-L-galactose; 1,4-beta-D-Xylan; Arabinan; N-Acetylmuramate; GDP-6-deoxy-D-talose; L-Fucose 1-phosphate; GDP-6-deoxy-D-mannose; N-Glycoloyl-neuraminate; CDP-3,6-dideoxy-D-glucose; CDP-3,6-dideoxy-D-mannose; CMP-N-glycoloylneuraminate; UDP-alpha-D-galactofuranose; beta-L-Arabinose 1-phosphate; 1-Phospho-alpha-D-galacturonate; UDP-4-dehydro-6-deoxy-D-glucose; N-Acetyl-D-mannosamine 6-phosphate; CDP-4-dehydro-3,6-dideoxy-D-glucose; N-Acetyl-alpha-D-glucosamine 1-phosphate; UDP-N-acetyl-2-amino-2-deoxy-D-glucuronate; UDP-2-acetamido-4-dehydro-2,6-dideoxyglucose; UDP-2-acetamido-4-amino-2,4,6-trideoxy-alpha-D-glucose; UDP-N-acetyl-3-(1-carboxyvinyl)-D-glucosamine; D-Glucuronate 1-phosphate; D-Glucosaminide; alpha-D-Glucosamine 1-phosphate; UDP-N-acetyl-D-mannosaminouronate; N-Acetylneuraminate 9-phosphate; D-Galactosamine 6-phosphate; UDP-6-sulfoquinovose; UDP-N-acetyl-D-galactosaminuronic acid; GDP-L-gulose; UDP-L-Ara4N; UDP-L-Ara4FN; UDP-L-Ara4O; Undecaprenyl phosphate alpha-L-Ara4FN; Undecaprenyl phosphate alpha-L-Ara4N; alpha-D-Arabinopyranose 1-phosphate; N-Acetylmuramic acid 6-phosphate; GDP-D-arabinopyranose; CDP-4-dehydro-3,6-dideoxy-D-glucose epimer; CDP-ascarylose; UDP-4-keto-rhamnose; N-Acetyl-alpha-D-galactosamine 1-phosphate; UDP-L-arabinofuranose; UDP-2,3-diacetamido-2,3-dideoxy-alpha-D-glucuronate; UDP-2,3-diacetamido-2,3-dideoxy-alpha-D-mannuronate; 1,6-Anhydro-N-acetyl-beta-muramate; UDP-2-acetamido-2,6-dideoxy-beta-L-arabino-hexos-4-ulose; UDP-4-amino-4,6-dideoxy-N-acetyl-beta-L-altrosamine; UDP-2,4-bis(acetamido)-2,4,6-trideoxy-beta-L-altropyranose; 2,4-Bis(acetamido)-2,4,6-trideoxy-beta-L-altropyranose; Pseudaminic acid; CMP-pseudaminic acid; UDP-N,N'-diacetylbacillosamine; UDP-2-acetamido-3-amino-2,3-dideoxy-alpha-D-glucuronate; UDP-2-acetamido-2-deoxy-alpha-D-ribo-hex-3-uluronate; N,N'-Diacetyllegionaminate; CMP-N,N'-diacetyllegionaminate; 2,4-Diacetamido-2,4,6-trideoxy-D-mannopyranose; GDP-4-amino-4,6-dideoxy-alpha-D-mannose; GDP-4-acetamido-4,6-dideoxy-alpha-D-mannose; 3-Deoxy-D-glycero-D-galacto-non-2-ulopyranosonate; N-Acetylmuramic acid alpha-1-phosphate; 3-Deoxy-D-glycero-D-galacto-non-2-ulopyranosonate 9-phosphate; CMP-3-deoxy-D-glycero-D-galacto-non-2-ulopyranosonate; alpha-D-Galactosamine 1-phosphate

## Modules complete in this genome
  UDP-GlcNAc biosynthesis, prokaryotes, Fru-6P => UDP-GlcNAc (M00909)
  UDP-MurNAc biosynthesis, Fru-6P => UDP-MurNAc (M00995)
  UDP-GlcA/GalA biosynthesis, UDP-Glc => UDP-GlcA => UDP-GalA (M00999)
  GDP-Man biosynthesis, Fru-6P => GDP-Man (M01000)

## Related pathways
  Glycolysis / Gluconeogenesis; Pentose and glucuronate interconversions; Fructose and mannose metabolism; Galactose metabolism; Ascorbate and aldarate metabolism; Starch and sucrose metabolism; Polyketide sugar unit biosynthesis; Acarbose and validamycin biosynthesis; Lipopolysaccharide biosynthesis; Peptidoglycan biosynthesis
